Pathway: Monobactam biosynthesis - Methanococcoides mangrovi FTZ1
KEGG pathway mmap00261
Organism: Methanococcoides mangrovi FTZ1
Genes are placed on KEGG's reference pathway by orthology. The organism may not use every step.
Only part of this genome's gene assignments is listed here.
Class: Metabolism > Biosynthesis of other secondary metabolites

## Reactions
* Sulfate => Adenylyl sulfate. ATP + Sulfate <=> Diphosphate + Adenylyl sulfate (R00529, EC 2.7.7.4). Catalysed by sulfate adenylyltransferase subunit 2: cysD (ACR3I3_11815).
* (2S,4S)-4-Hydroxy-2,3,4,5-tetrahydrodipicolinate => 2,3,4,5-Tetrahydrodipicolinate. 2,3,4,5-Tetrahydrodipicolinate + NAD+ + H2O <=> (2S,4S)-4-Hydroxy-2,3,4,5-tetrahydrodipicolinate + NADH + H+ (R04198, EC 1.17.1.8). Catalysed by 4-hydroxy-tetrahydrodipicolinate reductase: dapB (ACR3I3_11995).
* (2S,4S)-4-Hydroxy-2,3,4,5-tetrahydrodipicolinate => 2,3,4,5-Tetrahydrodipicolinate. 2,3,4,5-Tetrahydrodipicolinate + NADP+ + H2O <=> (2S,4S)-4-Hydroxy-2,3,4,5-tetrahydrodipicolinate + NADPH + H+ (R04199, EC 1.17.1.8). Catalysed by 4-hydroxy-tetrahydrodipicolinate reductase: dapB.
